GDP-alpha-D-mannose biosynthesis in Rhizopus stolonifer

Class: Nucleotide-sugar biosynthesis. Proteins placed by automatic annotation (unreviewed entries).

Sub-pathway: alpha-D-mannose 1-phosphate from D-fructose 6-phosphate
Step 1 of 2: mannose-6-phosphate isomerase (EC 5.3.1.8). Genes: PMI1_1 (CU098_000788, A0A367J318), PMI1_2 (CU098_005730, A0A367KKI9)
  D-mannose 6-phosphate = D-fructose 6-phosphate [RHEA:12356]

Sub-pathway: GDP-alpha-D-mannose from alpha-D-mannose 1-phosphate (GTP route)
Step 1 of 1: mannose-1-phosphate guanylyltransferase (EC 2.7.7.13). Genes: MPG1_2 (CU098_013884, A0A367KYR1)
  alpha-D-mannose 1-phosphate + GTP + H(+) = GDP-alpha-D-mannose + diphosphate [RHEA:15229]
